# Nutrient uptake > metal homeostasis > iron > long-distance iron transport > metal chelator nicotianamine transporter (TCR)

Organism: Hordeum vulgare
Source: MapMan bin assignment (PLAZA 5.0)

Genes assigned to this bin (3):
- Horvu_MOREX_1H01G333800
- Horvu_MOREX_6H01G382900
- Horvu_MOREX_5H01G228000

Identifier: 25.4.2.5.3
Parent bin: Nutrient uptake > metal homeostasis > iron > long-distance iron transport
